# Glycine, serine and threonine metabolism - Arcanobacterium canis
KEGG pathway acas00260
Organism: Arcanobacterium canis (Prokaryotes > Bacteria > Actinomycetota > Arcanobacterium)
The steps and any description are KEGG's general ones. This genome's genes are matched to them by orthology.
Class: Metabolism > Amino acid metabolism

[Reactions]
- L-Homoserine => O-Phospho-L-homoserine. ATP + L-Homoserine <=> ADP + O-Phospho-L-homoserine (R01771, EC 2.7.1.39). Catalysed by homoserine kinase: P7079_06530.
- Glycine <=> L-Serine. 5,10-Methylenetetrahydrofolate + Glycine + H2O <=> Tetrahydrofolate + L-Serine (R00945, EC 2.1.2.1). Catalysed by glycine hydroxymethyltransferase: glyA (P7079_02430).
- L-Serine => Pyruvate. L-Serine <=> Pyruvate + Ammonia (R00220, EC 4.3.1.17). Catalysed by L-serine dehydratase: P7079_04525.
- Dihydrolipoylprotein => Lipoylprotein. Dihydrolipoylprotein + NAD+ <=> Lipoylprotein + NADH + H+ (R03815, EC 1.8.1.4). Catalysed by dihydrolipoyl dehydrogenase: lpdA (P7079_04815).
- Glycine => Guanidinoacetate. L-Arginine + Glycine <=> L-Ornithine + Guanidinoacetate (R00565, EC 2.1.4.1). Catalysed by glycine amidinotransferase: P7079_00880.
- 2-Phospho-D-glycerate <=> 3-Phospho-D-glycerate (R01518, EC 5.4.2.11). Catalysed by 2,3-bisphosphoglycerate-dependent phosphoglycerate mutase: P7079_00905.
